acetyl-CoA biosynthesis III (from citrate)

Organism: Cajanus Cajan
Source: PigeonpeaCyc enzyme list, placed on PMN pathways by enzyme name (computationally predicted pathway/genome database)

Steps:
1. citrate + coenzyme A + ATP => oxaloacetate + acetyl-CoA + phosphate + ADP (EC 2.3.3.8; ATP-CITRATE-PRO-S--LYASE-RXN)
   enzyme: ATP-citrate synthase, encoded by CAJAN_41507.1, CAJAN_41513.1, CAJAN_12063.1, CAJAN_10564.1, CAJAN_35376.1, CAJAN_04066.1, CAJAN_30645.1

Genes (7): CAJAN_41507.1, CAJAN_41513.1, CAJAN_12063.1, CAJAN_10564.1, CAJAN_35376.1, CAJAN_04066.1, CAJAN_30645.1

Identifier: PWY-5172
Pathway class: Acetyl-CoA Biosynthesis
Part of: superpathway of acetyl-CoA biosynthesis
Evidence in the reference record: computational

Summary (from the reference record of this pathway):
Acetyl-CoA is a central metabolite that plays important roles in many aspects of metabolism. In plants, like in animals, mitochondrial acetyl-CoA feeds into the TCA cycle for the generation of energy and reducing power. In the plastid, acetyl-CoA serves as a substrate for de novo fatty acid biosynthesis. In the plant cell cytosol, acetyl-CoA, its derivative malonyl-CoA to be precise, is a precursor for the synthesis of very long chain fatty acids and many secondary metabolites including flavonoids and terpenoids. The distinct pools of acetyl-CoA are generated via different biosynthetic routes in plants. The mitochondrial and plastid acetyl-CoA pools are derived from pyruvate by pyruvate dehydrogenase complex (see pathway pyruvate decarboxylation to acetyl CoA), whereas, the cytosolic pool is derived from citrate and ATP, catalyzed by ATP-citrate lyase. Besides plants, the pathway for acetyl-CoA biosynthesis from cirate, illustrated here, also occurs in vertebrates. In vertebrates, de novo fatty acid biosynthesis and cholesterol genesis are cytosolic processes. The acetyl-CoA synthesized from citrate in the cytosol feeds into these processes.
